A KEGG organism pathway
Organism: Gloeomargarita lithophora (Prokaryotes > Bacteria > Cyanobacteriota > Gloeomargarita)
The steps and any description are KEGG's general ones. This genome's genes are matched to them by orthology.

Reactions
  Dolichyl phosphate D-mannose + [Protein]-L-serine => (Man)1 (Ser/Thr)1. Dolichyl phosphate D-mannose + [Protein]-L-serine <=> Dolichyl phosphate + G13027 (R07620, EC 2.4.1.109). Catalysed by dolichyl-phosphate-mannose-protein mannosyltransferase: GlitD10_1285.

Name of this pathway: Mannose type O-glycan biosynthesis - Gloeomargarita lithophora
KEGG pathway glt00515
Class: Metabolism > Glycan biosynthesis and metabolism
